External stimuli response > damage > Pep-elicitor peptide receptor kinase (PEPR)
Zoysia japonica ssp. nagirizaki, MapMan bin assignment (PLAZA 5.0)

Identifier: 26.8.2
Parent bin: External stimuli response > damage

Genes assigned to this bin (1):
- Zjn_sc00132.1.g00970.1.es.mkhc
